Photosynthesis > photophosphorylation > linear electron flow > ferredoxin electron carrier activities > NADP-reduction-targeted ferredoxin (Fd)
Avicennia marina, MapMan bin assignment (PLAZA 5.0)

Identifier: 1.1.5.1.1
Parent bin: Photosynthesis > photophosphorylation > linear electron flow > ferredoxin electron carrier activities

Genes assigned to this bin (6):
- MSTRG.12367
- MSTRG.16507
- MSTRG.17706
- MSTRG.18756
- MSTRG.21042
- MSTRG.9059
